A KEGG organism pathway
Organism: Paenibacillus macerans (Prokaryotes > Bacteria > Bacilli > Paenibacillus)
Derived from the reference map by orthology, which does not show that the pathway is active here.
Only part of this genome's gene assignments is listed here.

## Reactions
  Phenol => 4-Hydroxybenzoate. 4-Hydroxybenzoate <=> Phenol + CO2 (R01238, EC 4.1.1.61). Catalysed by 4-hydroxybenzoate decarboxylase subunit C: LMZ02_30655.
  Benzamide => Benzoate. Benzamide + H2O <=> Benzoate + Ammonia (R05590, EC 3.5.1.4). Catalysed by amidase: LMZ02_05590.
  3-Hydroxy-5-oxohexanoate => 3-Hydroxy-5-oxohexanoyl-CoA. 3-Hydroxy-5-oxohexanoate + Acetyl-CoA <=> 3-Hydroxy-5-oxohexanoyl-CoA + Acetate (R07832, EC 2.8.3.8). Catalysed by acetate CoA/acetoacetate CoA-transferase alpha subunit: atoD (LMZ02_11965), LMZ02_26910; acetate CoA/acetoacetate CoA-transferase beta subunit: LMZ02_11970, LMZ02_26915.

This pathway is Aminobenzoate degradation - Paenibacillus macerans.
KEGG pathway pmae00627
Class: Metabolism > Xenobiotics biodegradation and metabolism
